# Streptomycin biosynthesis - Rhodospirillum centenum
KEGG pathway rce00521
Organism: Rhodospirillum centenum (Prokaryotes > Bacteria > Alphaproteobacteria > Rhodospirillum)
Genes are placed on KEGG's reference pathway by orthology. The organism may not use every step.
Class: Metabolism > Biosynthesis of other secondary metabolites

dTDP-L-Rha biosynthesis, Glc-1P => dTDP-L-Rha (module M00793, complete in this genome)
Step 1: D-Glucose 1-phosphate => dTDP-glucose. dTTP + D-Glucose 1-phosphate <=> Diphosphate + dTDP-glucose (R02328, EC 2.7.7.24). Catalysed by glucose-1-phosphate thymidylyltransferase: rfbA (RC1_0818), RC1_0771.
Step 2: dTDP-glucose => dTDP-4-oxo-6-deoxy-D-glucose. dTDP-glucose <=> dTDP-4-oxo-6-deoxy-D-glucose + H2O (R06513, EC 4.2.1.46). Catalysed by dTDP-glucose 4,6-dehydratase: rfbB (RC1_0816).
Step 3: dTDP-4-oxo-6-deoxy-D-glucose <=> dTDP-4-dehydro-beta-L-rhamnose (R06514, EC 5.1.3.13). Catalysed by dTDP-4-dehydrorhamnose 3,5-epimerase: RC1_3987, rfbC (RC1_4073), rfbC (RC1_3777).
Step 4: dTDP-4-dehydro-beta-L-rhamnose => dTDP-L-rhamnose. dTDP-L-rhamnose + NADP+ <=> dTDP-4-dehydro-beta-L-rhamnose + NADPH + H+ (R02777, EC 1.1.1.133). Catalysed by dTDP-4-dehydrorhamnose reductase: rfbD (RC1_4072).

Further reactions
- D-Glucose 6-phosphate <=> 1D-myo-Inositol 3-phosphate (R07324, EC 5.5.1.4). Catalysed by myo-inositol-1-phosphate synthase: RC1_0768.
- 1D-myo-Inositol 3-phosphate => myo-Inositol. 1D-myo-Inositol 3-phosphate + H2O <=> myo-Inositol + Orthophosphate (R01187, EC 3.1.3.25). Catalysed by myo-inositol-1(or 4)-monophosphatase: suhB (RC1_1829).
- D-Glucose => D-Glucose 6-phosphate. ATP + D-Glucose <=> ADP + D-Glucose 6-phosphate (R00299, EC 2.7.1.2). Catalysed by glucokinase: glk (RC1_3514).

Modules complete in this genome
- dTDP-L-Rha biosynthesis, Glc-1P => dTDP-L-Rha (M00793)
